Organism: Glycine max
Source: MapMan bin assignment (MapMan store resource 533)

Platform ATPase component (12):
CDC48, glyma.12g079200, LOC100776762, LOC100783508, LOC100791603, LOC100798680, LOC100799580, LOC100805946, LOC100806067, LOC100809594, LOC100814141, LOC100814288

Component (8):
glyma.06g007600, glyma.13g337800, LOC100781066, LOC100795133, LOC100799569, LOC100803896, LOC100807536, LOC100812915

Component (2):
- LOC100779549 (NPL4-like protein 1)
- LOC100811623 (NPL4-like protein 1)

MapMan bin: Protein homeostasis > ubiquitin-proteasome system > membrane-associated protein degradation > CDC48-NPL4-UFD1 chaperone complex
Identifier: 19.2.4.1
Parent bin: Protein homeostasis > ubiquitin-proteasome system > membrane-associated protein degradation
Child terms with annotated genes: Protein homeostasis > ubiquitin-proteasome system > membrane-associated protein degradation > CDC48-NPL4-UFD1 chaperone complex > platform ATPase component CDC48 (12); Protein homeostasis > ubiquitin-proteasome system > membrane-associated protein degradation > CDC48-NPL4-UFD1 chaperone complex > component UFD1 (8); Protein homeostasis > ubiquitin-proteasome system > membrane-associated protein degradation > CDC48-NPL4-UFD1 chaperone complex > component NPL4 (2)
